Pathway: Monobactam biosynthesis - Streptomyces viridifaciens
KEGG pathway svr00261
Organism: Streptomyces viridifaciens (Prokaryotes > Bacteria > Actinomycetota > Streptomyces)
Projected from a reference pathway through KEGG orthologs, so not all of it need apply to this organism.
Class: Metabolism > Biosynthesis of other secondary metabolites

Monobactams are beta-lactam antibiotics containing a monocyclic beta-lactam nucleus, which is structurally different from penicillin and cephalosporin core structures with another fused ring. This diagram shows biosynthesis of nocardicin A, a naturally occurring monobactam, via the pentapeptide formed by condensation of L-4-hydroxyphenylglycine (L-pHPG), L-arginine and L-serine. Other naturally occurring monobactams are also shown but the biosynthetic pathway is not yet fully characterized. Sulfazecin and other 3-aminomonobactamic acid derivatives are derived from serine or threonine, and tabtoxinine-beta-lactam is a phytotoxin. Aztreonam, a synthetic monobactam originally isolated as SQ 26,180 from Chromobacterium violaceum, is the first clinically used monobactam.

## Reactions
L-4-Hydroxyphenylglycine + L-Arginine + L-Serine => Nocardicin G. 5 ATP + 3 L-4-Hydroxyphenylglycine + L-Arginine + L-Serine + H2O <=> 5 AMP + 5 Diphosphate + Nocardicin G + L-4-Hydroxyphenylglycyl-L-arginine (R10880). Catalysed by MbtH protein: CP971_02340, CP971_08295, CP971_11430, CP971_15630, CP971_29500, CP971_29690.
L-Aspartate => 4-Phospho-L-aspartate. ATP + L-Aspartate <=> ADP + 4-Phospho-L-aspartate (R00480, EC 2.7.2.4). Catalysed by aspartate kinase: CP971_17675.
Sulfate => Adenylyl sulfate. ATP + Sulfate <=> Diphosphate + Adenylyl sulfate (R00529, EC 2.7.7.4). Catalysed by sulfate adenylyltransferase subunit 1: CP971_25405; sulfate adenylyltransferase subunit 2: cysD (CP971_25410).
Pyruvate + L-Aspartate 4-semialdehyde => (2S,4S)-4-Hydroxy-2,3,4,5-tetrahydrodipicolinate. L-Aspartate 4-semialdehyde + Pyruvate <=> (2S,4S)-4-Hydroxy-2,3,4,5-tetrahydrodipicolinate + H2O (R10147, EC 4.3.3.7). Catalysed by 4-hydroxy-tetrahydrodipicolinate synthase: dapA (CP971_22270), CP971_24795.
(2S,4S)-4-Hydroxy-2,3,4,5-tetrahydrodipicolinate => 2,3,4,5-Tetrahydrodipicolinate. 2,3,4,5-Tetrahydrodipicolinate + NAD+ + H2O <=> (2S,4S)-4-Hydroxy-2,3,4,5-tetrahydrodipicolinate + NADH + H+ (R04198, EC 1.17.1.8). Catalysed by 4-hydroxy-tetrahydrodipicolinate reductase: CP971_22255.
(2S,4S)-4-Hydroxy-2,3,4,5-tetrahydrodipicolinate => 2,3,4,5-Tetrahydrodipicolinate. 2,3,4,5-Tetrahydrodipicolinate + NADP+ + H2O <=> (2S,4S)-4-Hydroxy-2,3,4,5-tetrahydrodipicolinate + NADPH + H+ (R04199, EC 1.17.1.8). Catalysed by 4-hydroxy-tetrahydrodipicolinate reductase: CP971_22255.
L-Tyrosine + 4-Hydroxyphenylglyoxylate => L-4-Hydroxyphenylglycine + 3-(4-Hydroxyphenyl)pyruvate. 4-Hydroxyphenylglyoxylate + L-Tyrosine <=> L-4-Hydroxyphenylglycine + 3-(4-Hydroxyphenyl)pyruvate (R06626, EC 2.6.1.103). Catalysed by (S)-3,5-dihydroxyphenylglycine transaminase: CP971_08180, CP971_02380.
3-(4-Hydroxyphenyl)pyruvate => (S)-4-Hydroxymandelate. 3-(4-Hydroxyphenyl)pyruvate + Oxygen <=> (S)-4-Hydroxymandelate + CO2 (R06632, EC 1.13.11.46). Catalysed by 4-hydroxymandelate synthase: hppD (CP971_02370), hppD (CP971_08110).
(S)-4-Hydroxymandelate => 4-Hydroxyphenylglyoxylate. (S)-4-Hydroxymandelate + Oxygen <=> 4-Hydroxyphenylglyoxylate + Hydrogen peroxide (R06633, EC 1.1.3.46). Catalysed by 4-hydroxymandelate oxidase: CP971_02375, CP971_08180.

## Other genes on the map
CP971_17680: aspartate-semialdehyde dehydrogenase [K00133; EC 1.2.1.11]
CP971_24800: aspartate-semialdehyde dehydrogenase [K00133; EC 1.2.1.11]

## Compounds on the reference map, across all species
S-Adenosyl-L-methionine; Pyruvate; L-Aspartate; Sulfate; L-Arginine; L-Serine; L-Tyrosine; L-Threonine; Adenylyl sulfate; L-Aspartate 4-semialdehyde; Isonocardicin A; 3-(4-Hydroxyphenyl)pyruvate; Nocardicin E; Nocardicin A; 4-Phospho-L-aspartate; (S)-4-Hydroxymandelate; 4-Hydroxyphenylglyoxylate; 2,3,4,5-Tetrahydrodipicolinate; N-Acetyl-L-2-amino-6-oxopimelate; L-4-Hydroxyphenylglycine; SQ 26180; Nocardicin C; Isonocardicin C; Nocardicin G; (2S,4S)-4-Hydroxy-2,3,4,5-tetrahydrodipicolinate; C20911; C20912; C20913; C20914; C20915; C20916; Tabtoxin; Tabtoxinine-beta-lactam; Isotabtoxin; Tabtoxinine-delta-lactam; N1-Acetyl-tabtoxinine-beta-lactam; Sulfazecin; MM 42842; 3alpha-Hydroxy-3-aminoacylmonobactamic acid

## Related pathways
Alanine, aspartate and glutamate metabolism; Glycine, serine and threonine metabolism; Lysine biosynthesis; Phenylalanine, tyrosine and tryptophan biosynthesis
